# Parabacteroides distasonis GP102

Carbohydrate-active enzymes of this genome, by CAZy family (locus or protein name [GenBank protein]).
Taxonomy ID: 823
Lineage: cellular organisms; Bacteria; Pseudomonadati; FCB group; Bacteroidota/Chlorobiota group; Bacteroidota; Bacteroidia; Bacteroidales; Tannerellaceae; Parabacteroides
Glycoside Hydrolases (GH) in 114 proteins; GlycosylTransferases (GT) in 92 proteins; Polysaccharide Lyases (PL) in 1 proteins; Carbohydrate Esterases (CE) in 7 proteins; Carbohydrate-Binding Modules (CBM) in 18 proteins

GH2 (9): Q8809_18195 [WMI41884.1]; Q8809_05550 [WMI43796.1]; Q8809_19760 [WMI42181.1]; Q8809_01135 [WMI42956.1]; Q8809_18315 [WMI41907.1]; Q8809_18320 [WMI41908.1]; Q8809_11555 (GalB) [WMI44931.1]; Q8809_10090 [WMI44654.1]; Q8809_08200 [WMI44300.1]
GH3 (7): Q8809_17985 (BglX) [WMI41842.1]; Q8809_06640 (Xyl3A) [WMI44002.1]; Q8809_17980 (BglX) [WMI41841.1]; Q8809_18200 [WMI41885.1]; Q8809_03480 [WMI43398.1]; Q8809_13525 [WMI45025.1]; Q8809_10605 (BglX) [WMI44753.1]
GH8 (1): Q8809_22655 [WMI42710.1]
GH13 (7): Q8809_04165 (PulA) [WMI43532.1]; Q8809_05280 [WMI43744.1]; Q8809_05275 [WMI43743.1]; Q8809_20515 [WMI42320.1]; Q8809_21735 [WMI42543.1]; Q8809_15730 [WMI41413.1]; Q8809_15745 [WMI41416.1]
GH15 (1): Q8809_22435 [WMI42670.1]
GH16 (1): Q8809_17945 [WMI41834.1]
GH20 (6): Q8809_04090 [WMI43517.1]; Q8809_00110 [WMI42769.1]; Q8809_07415 [WMI44146.1]; Q8809_17400 [WMI41728.1]; Q8809_14520 [WMI41181.1]; Q8809_08225 [WMI44304.1]
GH23 (2): Q8809_04910 [WMI43673.1]; Q8809_05740 [WMI43831.1]
GH23+CBM50+CBM50 (1): Q8809_14755 [WMI41227.1]
GH24 (1): Q8809_17000 [WMI41654.1]
GH26 (3): Q8809_00160 [WMI42779.1]; Q8809_18770 (fragment) [WMI41993.1]; Q8809_18775 (fragment) [WMI41994.1]
GH27+CBM35 (1): Q8809_09330 [WMI44517.1]
GH29 (1): Q8809_15710 [WMI41409.1]
GH30 (2): Q8809_21790 [WMI42553.1]; Q8809_01895 [WMI43099.1]
GH31 (3): Q8809_18190 [WMI41883.1]; Q8809_20520 [WMI42321.1]; Q8809_22420 (fragment) [WMI42668.1]
GH32 (1): Q8809_19720 [WMI42173.1]
GH35 (1): Q8809_09105 [WMI44473.1]
GH36 (2): Q8809_00300 [WMI42806.1]; Q8809_10235 [WMI44681.1]
GH38 (2): Q8809_18385 [WMI41921.1]; Q8809_01205 [WMI42970.1]
GH43 (4): Q8809_07775 [WMI44217.1]; Q8809_17970 [WMI41839.1]; Q8809_17990 [WMI41843.1]; Q8809_02075 [WMI43134.1]
GH43+CBM91 (1): Q8809_12875 [WMI40872.1]
GH51 (3): Q8809_07425 [WMI44148.1]; Q8809_09340 [WMI44519.1]; Q8809_11375 [WMI44896.1]
GH57 (1): Q8809_01040 [WMI42939.1]
GH63 (1): Q8809_18535 [WMI41949.1]
GH73 (2): Q8809_07505 [WMI44164.1]; Q8809_09075 [WMI44467.1]
GH73+CBM50 (1): Q8809_12435 [WMI40788.1]
GH76 (1): Q8809_03160 [WMI43336.1]
GH78 (6): Q8809_18145 [WMI41874.1]; Q8809_07675 [WMI44198.1]; Q8809_18415 [WMI41927.1]; Q8809_07670 [WMI44197.1]; Q8809_03295 [WMI43363.1]; Q8809_13975 [WMI41081.1]
GH84 (1): Q8809_06310 [WMI43939.1]
GH92 (13): Q8809_03465 [WMI43395.1]; Q8809_19790 [WMI42187.1]; Q8809_18380 [WMI41920.1]; Q8809_03410 [WMI43384.1]; Q8809_03455 [WMI43393.1]; Q8809_03460 [WMI43394.1]; Q8809_18390 [WMI41922.1]; Q8809_04145 [WMI43528.1]; Q8809_02050 [WMI43129.1]; Q8809_15660 [WMI41405.1]; Q8809_12895 [WMI40875.1]; Q8809_13495 [WMI40987.1]; Q8809_18425 [WMI45038.1]
GH95 (1): Q8809_14035 [WMI45026.1]
GH97 (3): Q8809_16760 [WMI41607.1]; Q8809_16325 [WMI41529.1]; Q8809_09580 [WMI44563.1]
GH109 (1): Q8809_06375 [WMI43951.1]
GH110 (1): Q8809_16290 [WMI41522.1]
GH123 (2): Q8809_03095 [WMI43323.1]; Q8809_14060 [WMI41097.1]
GH125 (1): Q8809_01855 [WMI43096.1]
GH127 (1): Q8809_19380 [WMI42111.1]
GH130 (3): Q8809_00155 [WMI42778.1]; Q8809_03930 [WMI43487.1]; Q8809_18420 [WMI41928.1]
GH133 (1): Q8809_01030 [WMI42937.1]
GH140 (1): Q8809_14250 [WMI41127.1]
GH144 (2): Q8809_17965 [WMI41838.1]; Q8809_17975 [WMI41840.1]
GH171 (1): Q8809_21430 [WMI42487.1]
GH172 (1): Q8809_14245 [WMI41126.1]
GH177 (1): Q8809_22155 [WMI42618.1]
GHnc (2): Q8809_19005 [WMI42039.1]; Q8809_14255 [WMI41128.1]
GT1 (3): Q8809_18715 [WMI41982.1]; Q8809_21700 [WMI42536.1]; Q8809_11415 [WMI44904.1]
GT2 (37): Q8809_07525 [WMI44168.1]; Q8809_05065 [WMI43702.1]; Q8809_07560 [WMI44175.1]; Q8809_17330 [WMI41715.1]; Q8809_03285 [WMI43361.1]; Q8809_05130 [WMI43714.1]; Q8809_00090 [WMI42765.1]; Q8809_07840 [WMI44230.1]; Q8809_21120 [WMI42433.1]; Q8809_03660 [WMI43433.1]; Q8809_01540 [WMI43036.1]; Q8809_17345 (fragment) [WMI41717.1]; Q8809_22085 [WMI42605.1]; Q8809_07455 [WMI44154.1]; Q8809_07515 [WMI44166.1]; Q8809_01520 [WMI43033.1]; Q8809_22780 [WMI42730.1]; Q8809_07530 [WMI44169.1]; Q8809_01500 (fragment) [WMI43029.1]; Q8809_07465 [WMI44156.1]; Q8809_00815 [WMI42899.1]; Q8809_22095 [WMI42607.1]; Q8809_01505 (fragment) [WMI43030.1]; Q8809_07520 [WMI44167.1]; Q8809_07825 [WMI44227.1]; Q8809_16015 [WMI41467.1]; Q8809_16020 [WMI41468.1]; Q8809_16150 [WMI41494.1]; Q8809_08260 [WMI44310.1]; Q8809_08140 [WMI44288.1]; Q8809_08145 [WMI44289.1]; Q8809_10860 [WMI44796.1]; Q8809_10330 [WMI44700.1]; Q8809_10885 [WMI44801.1]; Q8809_09230 [WMI44498.1]; Q8809_08135 [WMI44287.1]; Q8809_15975 [WMI45031.1]
GT3 (1): Q8809_11900 [WMI40685.1]
GT4 (25): Q8809_17325 [WMI41714.1]; Q8809_07830 [WMI44228.1]; Q8809_20955 [WMI42403.1]; Q8809_07815 [WMI44225.1]; Q8809_07460 [WMI44155.1]; Q8809_01035 [WMI42938.1]; Q8809_03645 [WMI43430.1]; Q8809_05095 (fragment) [WMI43707.1]; Q8809_21480 [WMI42496.1]; Q8809_03650 [WMI43431.1]; Q8809_14660 [WMI41208.1]; Q8809_16010 [WMI41466.1]; Q8809_15965 [WMI41458.1]; Q8809_16165 [WMI41497.1]; Q8809_15985 [WMI41461.1]; Q8809_16175 (fragment) [WMI41499.1]; Q8809_09430 [WMI44534.1]; Q8809_10875 [WMI44799.1]; Q8809_08440 [WMI44345.1]; Q8809_09425 [WMI44533.1]; Q8809_09400 [WMI44529.1]; Q8809_09440 (fragment) [WMI44536.1]; Q8809_10320 [WMI44698.1]; Q8809_08445 [WMI44346.1]; Q8809_09435 [WMI44535.1]
GT5 (1): Q8809_01050 (fragment) [WMI42941.1]
GT6 (1): Q8809_16000 [WMI41464.1]
GT9 (1): Q8809_16190 [WMI41502.1]
GT19 (1): Q8809_15145 (LpxB) [WMI41302.1]
GT20 (1): Q8809_22440 [WMI42671.1]
GT28 (1): Q8809_14355 (MurG) [WMI41148.1]
GT30 (1): Q8809_13205 [WMI40931.1]
GT32 (3): Q8809_17300 (MurF) [WMI41709.1]; Q8809_07820 [WMI44226.1]; Q8809_17290 [WMI41707.1]
GT35 (1): Q8809_11905 (GlgP) [WMI40686.1]
GT51 (4): Q8809_05285 (PbpC) [WMI43745.1]; Q8809_09615 (MtgA) [WMI44570.1]; Q8809_10760 [WMI44778.1]; Q8809_05885 [WMI44994.1]
GT119 (2): Q8809_14360 [WMI41149.1]; Q8809_11080 (RodA) [WMI44837.1]
GT122 (2): Q8809_03640 [WMI43429.1]; Q8809_01510 [WMI43031.1]
GT128 (1): Q8809_08435 (fragment) [WMI44344.1]
GTnc (6): Q8809_05220 [WMI43732.1]; Q8809_07535 [WMI44170.1]; Q8809_11985 [WMI40700.1]; Q8809_16005 [WMI41465.1]; Q8809_08375 [WMI44333.1]; Q8809_08370 [WMI44332.1]
PL12 (1): Q8809_09415 [WMI45010.1]
CE4 (1): Q8809_18035 [WMI41852.1]
CE9 (3): Q8809_01165 (NagA) [WMI42962.1]; Q8809_01170 (NagA) [WMI42963.1]; Q8809_18465 (NagA) [WMI41935.1]
CE11 (1): Q8809_12460 [WMI40793.1]
CE20 (2): Q8809_17405 [WMI41729.1]; Q8809_00140 [WMI42775.1]
CBM20+CBMnc+GH77 (1): Q8809_00015 [WMI42752.1]
CBM32+GH2 (1): Q8809_17755 [WMI41797.1]
CBM48+GH13 (1): Q8809_02230 [WMI43165.1]
CBM50 (1): Q8809_02905 [WMI43291.1]
CBM50+CBM50 (1): Q8809_15510 [WMI41375.1]
CBM50+CBM50+CBM50 (1): Q8809_04900 [WMI43671.1]
CBM51 (2): Q8809_03890 [WMI43479.1]; Q8809_14235 [WMI41124.1]
CBM57 (1): Q8809_18765 [WMI41992.1]
CBM67+GH78 (2): Q8809_07665 [WMI44196.1]; Q8809_10650 [WMI44757.1]
CBM93+GH33 (1): Q8809_17395 [WMI41727.1]
CBMnc (1): Q8809_13195 [WMI40929.1]